MapMan bin: Lipid metabolism > glycerolipid biosynthesis > phosphatidylethanolamine > mitochondrial phosphatidylserine decarboxylation pathway > phosphatidylserine-transfer-dependent route > UPS2-Mdm35 phospholipid transfer complex > component UPS2
Species: Solanum tuberosum
Database: MapMan bin assignment (PLAZA 5.0)
Identifier: 5.2.4.3.1.1.1
Parent bin: Lipid metabolism > glycerolipid biosynthesis > phosphatidylethanolamine > mitochondrial phosphatidylserine decarboxylation pathway > phosphatidylserine-transfer-dependent route > UPS2-Mdm35 phospholipid transfer complex

Genes assigned to this bin (2):
- LOC102606186 (protein slowmo homolog)
- LOC107057651 (protein slowmo homolog 1-like)
